Reductants in Erythranthe guttata

Organism: Erythranthe guttata. PlantSEED functional roles with their genes and reactions; genes were assigned by protein similarity to curated Arabidopsis enzymes.

Glutathione reductase (EC 1.8.1.7)
  genes: Migut.D00376.1
  NADP + 2 GSH <=> NADPH + H+ + Oxidized glutathione
Ferredoxin-NADP(+) reductase (EC 1.18.1.2)
  genes: Migut.H02168.1, Migut.M01895.1, Migut.H01330.1
  NADP + H+ + 2 Reduced-ferredoxins <=> NADPH + 2 Oxidized-ferredoxins
Thioredoxin reductase (EC 1.8.1.9)
  genes: Migut.K00092.1, Migut.J01745.1, Migut.N02778.1
  NADP + Red-Thioredoxin <=> NADPH + H+ + Ox-Thioredoxin

Class: Energy; Other

MetaCyc pathways covered: photosynthesis light reactions; glutathione-peroxide redox reactions; thioredoxin pathway